EMBL GEMs Flavobacterium aquatile LMG 4008: Transport
Organism: Flavobacterium aquatile LMG 4008
40 reactions and 15 genes.
The model file names no subsystems; reactions are grouped by the subsystem or pathway that their identifiers have in BiGG, VMH, KEGG or MetaCyc, so a group may be only a fragment of its pathway.

1. 2 Phosphoglycolate transport inout via proton symport (2PGLYCt6)
   H+ [extracellular space] + 2-Phosphoglycolate [extracellular space] <=> 2-Phosphoglycolate [cytosol] + H+ [cytosol]

2. Adenosine transport in via proton symport (ADNt2)
   Adenosine [extracellular space] + H+ [extracellular space] => Adenosine [cytosol] + H+ [cytosol]
   Genes: WP_035126801.1

3. L aspartate reversible transport via proton symport (ASPt2r)
   L-Aspartate [extracellular space] + H+ [extracellular space] <=> L-Aspartate [cytosol] + H+ [cytosol]
   Genes: WP_035127431.1

4. Cadmium transport out via ABC system (CD2abc1), EC 3.6.3.46
   ATP [cytosol] + Cadmium [cytosol] + H2O [cytosol] => ADP [cytosol] + H+ [cytosol] + Phosphate [cytosol] + Cadmium [extracellular space]
   Genes: WP_035123493.1

5. Citrate transport in via Ni complex (CITt12)
   Citrate [extracellular space] + H+ [extracellular space] + Nickel [extracellular space] => Citrate [cytosol] + H+ [cytosol] + Nickel [cytosol]

6. Cobalt (Co+2) transport via diffusion (extracellular to cytoplasm) (COBALTt5)
   Co2+ [cytosol] <=> Co2+ [extracellular space]
   Genes: WP_035127040.1

7. Copper export via ATPase (Cut1), EC 3.6.3.4
   ATP [cytosol] + Cu2+ [cytosol] + H2O [cytosol] => ADP [cytosol] + H+ [cytosol] + Phosphate [cytosol] + Cu2+ [extracellular space]
   Genes: WP_035123481.1 or WP_035125544.1

8. Cys Gly transport in via symport (CYSGLYt2ir)
   Cys-Gly [extracellular space] + H+ [extracellular space] => Cys-Gly [cytosol] + H+ [cytosol]

9. Cytidine transport in via proton symport (CYTDt2)
   Cytidine [extracellular space] + H+ [extracellular space] => Cytidine [cytosol] + H+ [cytosol]
   Genes: WP_035126801.1

10. Dodecanoate transport via proton symport (DDCAt2pp)
   Dodecanoate (n-C12:0) [periplasm] + H+ [periplasm] => Dodecanoate (n-C12:0) [cytosol] + H+ [cytosol]

11. D-serine transport via proton symport (DSERt2)
   H+ [extracellular space] + D-Serine [extracellular space] <=> H+ [cytosol] + D-Serine [cytosol]

12. Iron (II) transport via ABC system (FE2abc)
   ATP [cytosol] + H2O [cytosol] + Fe2+ [extracellular space] => ADP [cytosol] + Fe2+ [cytosol] + H+ [cytosol] + Phosphate [cytosol]
   Genes: WP_035124702.1 or WP_035125624.1

13. Fumarate reversible transport via symport (FUMt2r)
   Fumarate [extracellular space] + H+ [extracellular space] <=> Fumarate [cytosol] + H+ [cytosol]
   Genes: WP_035127431.1

14. D galactose transport in via proton symport (GALt2)
   D-Galactose [extracellular space] + H+ [extracellular space] => D-Galactose [cytosol] + H+ [cytosol]
   Genes: WP_035124370.1

15. Glucan transport via ATP transporter (GLUCAN2abc)
   ATP [cytosol] + H2O [cytosol] + Beta-1,3/1,4-glucan (Barley, n=6, Glc beta1->3,4 Glc) [extracellular space] => ADP [cytosol] + H+ [cytosol] + Phosphate [cytosol] + Beta-1,3/1,4-glucan (Barley, n=6, Glc beta1->3,4 Glc) [cytosol]

16. Glucan transport via ATP transporter (GLUCANabc)
   ATP [cytosol] + H2O [cytosol] + Beta-1,3/1,4-glucan (Barley, n=4, Glc beta1->3,4 Glc) [extracellular space] => ADP [cytosol] + H+ [cytosol] + Phosphate [cytosol] + Beta-1,3/1,4-glucan (Barley, n=4, Glc beta1->3,4 Glc) [cytosol]

17. L glutamate transport via proton symport  reversible (GLUt2r)
   L-Glutamate [extracellular space] + H+ [extracellular space] <=> L-Glutamate [cytosol] + H+ [cytosol]
   Genes: WP_035127431.1

18. Na+/glutamate symport (GLUt4)
   L-Glutamate [extracellular space] + Sodium [extracellular space] => L-Glutamate [cytosol] + Sodium [cytosol]
   Genes: WP_035127431.1

19. Hexadecanoate transport via proton symport (HDCAt2pp)
   H+ [periplasm] + Hexadecanoate (n-C16:0) [periplasm] => H+ [cytosol] + Hexadecanoate (n-C16:0) [cytosol]
   Genes: WP_035123875.1

20. Ydroxyphenylacetate transport in via proton symporter (HPACt2r)
   H+ [extracellular space] + 4-Hydroxyphenylacetate [extracellular space] <=> H+ [cytosol] + 4-Hydroxyphenylacetate [cytosol]

21. Inosine transport in via proton symport (INSt2)
   H+ [extracellular space] + Inosine [extracellular space] => H+ [cytosol] + Inosine [cytosol]
   Genes: WP_035126801.1

22. Inositol transport in via proton symport (INSTt2)
   H+ [extracellular space] + Myo-Inositol [extracellular space] <=> H+ [cytosol] + Myo-Inositol [cytosol]

23. Potassium transport via uniport (facilitated diffusion) (Kt1)
   Potassium [extracellular space] => Potassium [cytosol]
   Genes: WP_035128336.1

24. Lactose transport via PEP:Pyr PTS (LACpts)
   Phosphoenolpyruvate [cytosol] + Lactose [extracellular space] => Pyruvate [cytosol] + Lactose-6-phosphate [cytosol]

25. L malate reversible transport via proton symport (MALt2r)
   H+ [extracellular space] + L-Malate [extracellular space] <=> H+ [cytosol] + L-Malate [cytosol]
   Genes: WP_035127431.1

26. Malate transport via diffusion (periplasm to cytosol) (MALtpp)
   H+ [periplasm] + L-Malate [periplasm] <=> H+ [cytosol] + L-Malate [cytosol]

27. Mannotetraose transport via ABC transporter (MANTTRabc)
   ATP [cytosol] + H2O [cytosol] + Mannotetraose [extracellular space] => ADP [cytosol] + H+ [cytosol] + Phosphate [cytosol] + Mannotetraose [cytosol]

28. Magnesium transport via ABC system (MG2abc), EC 3.6.3.2
   ATP [cytosol] + H2O [cytosol] + Magnesium [extracellular space] => ADP [cytosol] + H+ [cytosol] + Magnesium [cytosol] + Phosphate [cytosol]
   Genes: WP_035127569.1

29. Magnesium transport in/out via permease (no H+) (MGt5)
   Magnesium [extracellular space] => Magnesium [cytosol]
   Genes: WP_035124834.1 or WP_035127040.1 or WP_052087584.1

30. Sodium proton antiporter (H:NA is 2) (NAt3_2)
   Sodium [cytosol] + 2 H+ [extracellular space] => 2 H+ [cytosol] + Sodium [extracellular space]
   Genes: WP_035127042.1

31. O-antigen unit (O5) translocase (OAO5t3pp)
   H+ [periplasm] + Undecaprenyl diphosphate galactose-rhamnose-mannose-abequose-acetyl [cytosol] => H+ [cytosol] + Undecaprenyl diphosphate galactose-rhamnose-mannose-abequose-acetyl [periplasm]

32. O-antigen unit (O5) translocase (OAO5t3ex)
   Undecaprenyl diphosphate galactose-rhamnose-mannose-abequose-acetyl [periplasm] => Undecaprenyl diphosphate galactose-rhamnose-mannose-abequose-acetyl [extracellular space]

33. Octadecanoate transport via proton symport (OCDCAt2pp)
   H+ [periplasm] + Octadecanoate (n-C18:0) [periplasm] => H+ [cytosol] + Octadecanoate (n-C18:0) [cytosol]

34. PACt2r
   H+ [extracellular space] + Phenylacetic acid [extracellular space] <=> H+ [cytosol] + Phenylacetic acid [cytosol]

35. Spermidine transport via ABC system (SPMDabc), EC 3.6.3.31
   ATP [cytosol] + H2O [cytosol] + Spermidine [extracellular space] => ADP [cytosol] + H+ [cytosol] + Phosphate [cytosol] + Spermidine [cytosol]

36. Sulfur diffusion (St)
   Sulfur [extracellular space] <=> Sulfur [cytosol]
   Genes: none (spontaneous)

37. Thymidine transport in via proton symport (THMDt2)
   H+ [extracellular space] + Thymidine [extracellular space] => H+ [cytosol] + Thymidine [cytosol]
   Genes: WP_035126801.1

38. Thymine transport inout via proton symport (THMt6)
   H+ [extracellular space] + Thymine [extracellular space] <=> H+ [cytosol] + Thymine [cytosol]

39. Trehalose transport via PEP:Pyr PTS (TREpts), EC 2.7.1.69
   Phosphoenolpyruvate [cytosol] + Trehalose [extracellular space] => Pyruvate [cytosol] + Alpha,alpha'-Trehalose 6-phosphate [cytosol]

40. Tetradecanoate transport via proton symport (TTDCAt2pp)
   H+ [periplasm] + Tetradecanoate (n-C14:0) [periplasm] => H+ [cytosol] + Tetradecanoate (n-C14:0) [cytosol]

Genes: WP_035126801.1, WP_035127431.1, WP_035123493.1, WP_035127040.1, WP_035123481.1, WP_035125544.1, WP_035124702.1, WP_035125624.1, WP_035124370.1, WP_035123875.1, WP_035128336.1, WP_035127569.1, WP_035124834.1, WP_052087584.1, WP_035127042.1